One subsystem of ecModel (Yeast-Species-GEMs, ec_Tetrapisispora_blattae_GEM), a genome-scale metabolic model of Henningerozyma blattae: 62 reactions and 32 genes.

reaction | equation | compartment | EC | gene rule | PMID
2-oxo-4-methyl-3-carboxypentanoate decarboxylation | (2S)-2-isopropyl-3-oxosuccinate + H+ -> 4-methyl-2-oxopentanoate + CO2 | cytoplasm | 2.6.1.42 | BAT2 [YJR148W] | -
leucine transaminase (reversible) | 4-methyl-2-oxopentanoate + L-glutamate -> 2-oxoglutarate + L-leucine | cytoplasm | 2.6.1.42 | BAT2 [YJR148W] | -
isoleucine transaminase | 2-oxoglutarate + L-isoleucine -> (S)-3-methyl-2-oxopentanoate + L-glutamate | cytoplasm | 2.6.1.42 | BAT2 [YJR148W] | -
isoleucine transaminase (reversible) | (S)-3-methyl-2-oxopentanoate + L-glutamate -> 2-oxoglutarate + L-isoleucine | cytoplasm | 2.6.1.42 | BAT2 [YJR148W] | -
leucine transaminase | 2-oxoglutarate + L-leucine -> 4-methyl-2-oxopentanoate + L-glutamate | cytoplasm | 2.6.1.42 | BAT2 [YJR148W] | -
2-aminoadipate transaminase | 2-oxoadipic acid + L-glutamate -> 2-oxoglutarate + L-2-aminoadipate | cytoplasm | 2.6.1.39, 2.6.1.57, 2.6.1.7 | YER152C [I2GZS2_TETBL] | -
valine transaminase | 2-oxoglutarate + L-valine -> 3-methyl-2-oxobutanoate + L-glutamate | cytoplasm | 2.6.1.42 | BAT2 [YJR148W] | -
valine transaminase (reversible) | 3-methyl-2-oxobutanoate + L-glutamate -> 2-oxoglutarate + L-valine | cytoplasm | 2.6.1.42 | BAT2 [YJR148W] | -
2-aminoadipate transaminase (reversible) | 2-oxoglutarate + L-2-aminoadipate -> 2-oxoadipic acid + L-glutamate | cytoplasm | 2.6.1.39, 2.6.1.57, 2.6.1.7 | YER152C [I2GZS2_TETBL] | -
gamma-glutamylcysteine synthetase | ATP + L-cysteine + L-glutamate -> ADP + H+ + L-gamma-glutamyl-L-cysteine + phosphate | cytoplasm | 6.3.2.2 | GSH1 [I2H872_TETBL] | -
glutathione synthetase (No1) | ATP + L-gamma-glutamyl-L-cysteine + L-glycine + 2.1368e-05 prot_I2GVW1 -> ADP + glutathione + H+ + phosphate | cytoplasm | - | GSH2 [I2GVW1_TETBL] | -
aspartate transaminase (reversible) (arm) | L-glutamate + oxaloacetate -> pmet_r_0216_REV | cytoplasm | - | AAT2 [I2H048_TETBL] or AAT1 [I2H8S6_TETBL] | -
aspartate transaminase (reversible) (No1) | 4.8393e-07 prot_I2H048 + pmet_r_0216_REV -> 2-oxoglutarate + L-aspartate | cytoplasm | - | AAT2 [I2H048_TETBL] | -
aspartate transaminase (arm) | 2-oxoglutarate + L-aspartate -> pmet_r_0216 | cytoplasm | - | AAT2 [I2H048_TETBL] or AAT1 [I2H8S6_TETBL] | -
aspartate transaminase (No1) | pmet_r_0216 + 8.6266e-07 prot_I2H048 -> L-glutamate + oxaloacetate | cytoplasm | - | AAT2 [I2H048_TETBL] | -
malate dehydrogenase, cytoplasmic (reversible) | H+ + NADH + oxaloacetate -> (S)-malate + NAD | cytoplasm | 1.1.1.37 | MDH2 [I2GWR7_TETBL] | -
malate dehydrogenase, cytoplasmic | (S)-malate + NAD -> H+ + NADH + oxaloacetate | cytoplasm | 1.1.1.37 | MDH2 [I2GWR7_TETBL] | -
aspartate transaminase (No2) | pmet_r_0216 + 8.6266e-07 prot_I2H8S6 -> L-glutamate + oxaloacetate | cytoplasm | - | AAT1 [I2H8S6_TETBL] | -
L-erythro-4-hydroxyglutamate:2-oxoglutarate aminotransferase (No1) | 2-oxoglutarate + erythro-4-hydroxy-L-glutamic acid + 8.6266e-07 prot_I2H048 -> 4-hydroxy-2-oxoglutarate + L-glutamate | cytoplasm | - | AAT2 [I2H048_TETBL] | -
aspartate kinase (No1) | ATP + L-aspartate + 1.2237e-06 prot_I2H3G3 -> 4-phospho-L-aspartate + ADP | cytoplasm | - | HOM3 [I2H3G3_TETBL] | -
aspartate-semialdehyde dehydrogenase | 4-phospho-L-aspartate + H+ + NADPH -> L-aspartate 4-semialdehyde + NADP(+) + phosphate | cytoplasm | 1.2.1.11 | HOM2 [I2H7Q6_TETBL] | -
homoserine dehydrogenase (NADH) (No1) | H+ + L-aspartate 4-semialdehyde + NADH + 1.2302e-05 prot_I2H587 -> L-homoserine + NAD | cytoplasm | - | HOM6 [I2H587_TETBL] | -
homoserine O-trans-acetylase | acetyl-CoA + L-homoserine -> CoA + O-acetyl-L-homoserine | cytoplasm | 2.3.1.31 | MET2 [I2GW22_TETBL] | -
cystathionine gamma-synthase | L-cysteine + O-acetyl-L-homoserine -> acetate + H+ + L-cystathionine | cytoplasm | 2.5.1.48 | STR2 [YJR130C] | -
cystathionine g-lyase | H2O + L-cystathionine -> 2-oxobutanoate + ammonium + L-cysteine | cytoplasm | 4.4.1.1 | CYS3 [I2H4H5_TETBL] | -
O-succinylhomoserine lyase (L-cysteine) | L-cysteine + O-succinyl-L-homoserine -> H+ + L-cystathionine + succinate | cytoplasm | 4.4.1.1 | YLL058W or YML082W [I2H579_TETBL] or CYS3 [I2H4H5_TETBL] | -
O-succinylhomoserine lyase (L-cysteine) (reversible) | H+ + L-cystathionine + succinate -> L-cysteine + O-succinyl-L-homoserine | cytoplasm | 4.4.1.1 | YLL058W or YML082W [I2H579_TETBL] or CYS3 [I2H4H5_TETBL] | -
O-acetylhomoserine (thiol)-lyase | methanethiol + O-acetyl-L-homoserine -> acetate + H+ + L-methionine | cytoplasm | 2.5.1.47, 2.5.1.49 | MET17 [I2H1I5_TETBL] | -
methionine adenosyltransferase (No1) | ATP + H2O + L-methionine + 3.1458 prot_I2GXN7 -> diphosphate + phosphate + S-adenosyl-L-methionine | cytoplasm | - | SAM2 [I2GXN7_TETBL] | -
adenosylmethionine decarboxylase | H+ + S-adenosyl-L-methionine -> CO2 + S-adenosylmethioninamine | cytoplasm | 4.1.1.50 | SPE2 [I2GYB1_TETBL] | -
spermidine synthase | putrescine + S-adenosylmethioninamine -> 5'-S-methyl-5'-thioadenosine + H+ + spermidine | cytoplasm | 2.5.1.16 | SPE3 [I2H7T9_TETBL] | -
5'-methylthioadenosine phosphorylase | 5'-S-methyl-5'-thioadenosine + phosphate -> adenine + S-methyl-5-thio-alpha-D-ribose 1-phosphate | cytoplasm | 2.4.2.28 | MEU1 [I2H207_TETBL] | -
spermine synthase | S-adenosylmethioninamine + spermidine -> 5'-S-methyl-5'-thioadenosine + H+ + spermine | cytoplasm | 2.5.1.22 | SPE4 [I2GVQ8_TETBL] | -
homocysteine S-methyltransferase | L-homocysteine + S-adenosyl-L-methionine -> H+ + L-methionine + S-adenosyl-L-homocysteine | cytoplasm | 2.1.1.10 | MHT1 [YLL062C] or SAM4 [I2GYG5_TETBL] | -
adenosylhomocysteinase (No1) | H2O + S-adenosyl-L-homocysteine + 0.00035162 prot_I2H3Z5 -> adenosine + L-homocysteine | cytoplasm | - | SAH1 [I2H3Z5_TETBL] | -
5-methyltetrahydropteroyltriglutamate-homocysteine S-methyltransferase | 5-methyltetrahydropteroyltri-L-glutamic acid + L-homocysteine -> L-methionine + tetrahydropteroyltri-L-glutamic acid | cytoplasm | 2.1.1.14 | MET6 [I2H8K9_TETBL] | -
methionine synthase | 5-methyltetrahydrofolate + L-homocysteine -> H+ + L-methionine + THF | cytoplasm | 2.1.1.14 | MET6 [I2H8K9_TETBL] | -
cystathionine beta-synthase (No1) | L-homocysteine + L-serine + 1.292e-05 prot_I2H4B3 -> H2O + L-cystathionine | cytoplasm | - | CYS4 [I2H4B3_TETBL] | -
O-acetylhomoserine (thiol)-lyase | hydrogen sulfide + O-acetyl-L-homoserine -> acetate + H+ + L-homocysteine | cytoplasm | 2.5.1.47, 2.5.1.49 | MET17 [I2H1I5_TETBL] | -
homoserine dehydrogenase (NADP) (No1) | H+ + L-aspartate 4-semialdehyde + NADPH + 1.2302e-05 prot_I2H587 -> L-homoserine + NADP(+) | cytoplasm | - | HOM6 [I2H587_TETBL] | -
aspartate transaminase (reversible) (No2) | 4.8393e-07 prot_I2H8S6 + pmet_r_0216_REV -> 2-oxoglutarate + L-aspartate | cytoplasm | - | AAT1 [I2H8S6_TETBL] | -
cysteine synthase | hydrogen sulfide + O-acetyl-L-serine -> acetate + H+ + L-cysteine | cytoplasm | 2.5.1.47, 2.5.1.49 | MET17 [I2H1I5_TETBL] | -
L-serine deaminase | L-serine -> ammonium + pyruvate | cytoplasm | 4.3.1.17, 4.3.1.19 | CHA1 [I2GVY3_TETBL] | -
L-threonine deaminase | L-threonine -> 2-oxobutanoate + ammonium | cytoplasm | 4.3.1.17, 4.3.1.19 | CHA1 [I2GVY3_TETBL] | -
2-oxo-4-methyl-3-carboxypentanoate decarboxylation (No1) | (2S)-2-isopropyl-3-oxosuccinate [mitochondrion] + H+ [mitochondrion] + 2.2474e-07 prot_I2H598 [cytoplasm] -> 4-methyl-2-oxopentanoate [mitochondrion] + CO2 [mitochondrion] | several | - | BAT1 [I2H598_TETBL] | -
leucine transaminase (reversible) (No1) | 4-methyl-2-oxopentanoate [mitochondrion] + L-glutamate [mitochondrion] + 2.584e-07 prot_I2H598 [cytoplasm] -> 2-oxoglutarate [mitochondrion] + L-leucine [mitochondrion] | several | - | BAT1 [I2H598_TETBL] | -
isoleucine transaminase (No1) | 2-oxoglutarate [mitochondrion] + L-isoleucine [mitochondrion] + 2.584e-07 prot_I2H598 [cytoplasm] -> (S)-3-methyl-2-oxopentanoate [mitochondrion] + L-glutamate [mitochondrion] | several | - | BAT1 [I2H598_TETBL] | -
isoleucine transaminase (reversible) (No1) | (S)-3-methyl-2-oxopentanoate [mitochondrion] + L-glutamate [mitochondrion] + 2.584e-07 prot_I2H598 [cytoplasm] -> 2-oxoglutarate [mitochondrion] + L-isoleucine [mitochondrion] | several | - | BAT1 [I2H598_TETBL] | -
L-erythro-4-hydroxyglutamate:2-oxoglutarate aminotransferase (No1) | 2-oxoglutarate [mitochondrion] + erythro-4-hydroxy-L-glutamic acid [mitochondrion] + 8.6266e-07 prot_I2H8S6 [cytoplasm] -> 4-hydroxy-2-oxoglutarate [mitochondrion] + L-glutamate [mitochondrion] | several | - | AAT1 [I2H8S6_TETBL] | -
aspartate transaminase (No1) | L-glutamate [mitochondrion] + oxaloacetate [mitochondrion] + 4.8393e-07 prot_I2H8S6 [cytoplasm] -> 2-oxoglutarate [mitochondrion] + L-aspartate [mitochondrion] | several | - | AAT1 [I2H8S6_TETBL] | -
leucine transaminase (No1) | 2-oxoglutarate [mitochondrion] + L-leucine [mitochondrion] + 3.0933e-07 prot_I2H598 [cytoplasm] -> 4-methyl-2-oxopentanoate [mitochondrion] + L-glutamate [mitochondrion] | several | - | BAT1 [I2H598_TETBL] | -
valine transaminase, mitochondiral (reversible) (No1) | 3-methyl-2-oxobutanoate [mitochondrion] + L-glutamate [mitochondrion] + 2.584e-07 prot_I2H598 [cytoplasm] -> 2-oxoglutarate [mitochondrion] + L-valine [mitochondrion] | several | - | BAT1 [I2H598_TETBL] | -
valine transaminase, mitochondiral (No1) | 2-oxoglutarate [mitochondrion] + L-valine [mitochondrion] + 2.2474e-07 prot_I2H598 [cytoplasm] -> 3-methyl-2-oxobutanoate [mitochondrion] + L-glutamate [mitochondrion] | several | - | BAT1 [I2H598_TETBL] | -
purine-nucleoside phosphorylase (No1) | nicotinamide ribose + phosphate + 4.9603e-06 prot_I2H207 + 4.9603e-06 prot_I2H2T7 + 4.9603e-06 prot_I2H5X6 -> alpha-D-ribose 1-phosphate(2-) + H+ + nicotinamide | cytoplasm | - | URH1 [I2H2T7_TETBL] and MEU1 [I2H207_TETBL] and PNP1 [I2H5X6_TETBL] | -
malate dehydrogenase | (S)-malate + NAD -> H+ + NADH + oxaloacetate | mitochondrion | 1.1.1.37 | MDH1 [I2H0J9_TETBL] | -
malate dehydrogenase (reversible) | H+ + NADH + oxaloacetate -> (S)-malate + NAD | mitochondrion | 1.1.1.37 | MDH1 [I2H0J9_TETBL] | -
aspartate transaminase (No1) | 2-oxoglutarate [peroxisome] + L-aspartate [peroxisome] + 8.6266e-07 prot_I2H048 [cytoplasm] -> L-glutamate [peroxisome] + oxaloacetate [peroxisome] | several | - | AAT2 [I2H048_TETBL] | -
tyrosine transaminase (No1) | 3-(4-hydroxyphenyl)pyruvate [peroxisome] + L-glutamate [peroxisome] + 1.9841e-05 prot_I2H048 [cytoplasm] -> 2-oxoglutarate [peroxisome] + L-tyrosine [peroxisome] | several | - | AAT2 [I2H048_TETBL] | -
L-erythro-4-hydroxyglutamate:2-oxoglutarate aminotransferase (No1) | 2-oxoglutarate [peroxisome] + erythro-4-hydroxy-L-glutamic acid [peroxisome] + 8.6266e-07 prot_I2H048 [cytoplasm] -> 4-hydroxy-2-oxoglutarate [peroxisome] + L-glutamate [peroxisome] | several | - | AAT2 [I2H048_TETBL] | -
aspartate transaminase (reversible) (No1) | L-glutamate [peroxisome] + oxaloacetate [peroxisome] + 4.8393e-07 prot_I2H048 [cytoplasm] -> 2-oxoglutarate [peroxisome] + L-aspartate [peroxisome] | several | - | AAT2 [I2H048_TETBL] | -
malate dehydrogenase, peroxisomal (reversible) (No1) | H+ [peroxisome] + NADH [peroxisome] + oxaloacetate [peroxisome] + 6.101e-08 prot_I2H037 [cytoplasm] -> (S)-malate [peroxisome] + NAD [peroxisome] | several | - | MDH3 [I2H037_TETBL] | -
malate dehydrogenase, peroxisomal (No1) | (S)-malate [peroxisome] + NAD [peroxisome] + 1.5432e-05 prot_I2H037 [cytoplasm] -> H+ [peroxisome] + NADH [peroxisome] + oxaloacetate [peroxisome] | several | - | MDH3 [I2H037_TETBL] | -

Genes: YER152C, BAT2, MEU1, MET6, SPE2, HOM2, CYS3, STR2, MET17, GSH1, MHT1, SAM4, MET2, CHA1, MDH1, MDH2, YLL058W, YML082W, SPE3, SPE4, BAT1, SAH1, HOM3, AAT2, AAT1, CYS4, GSH2, HOM6, MDH3, SAM2, URH1, PNP1

Subsystem: Cysteine and methionine metabolism